# RNA processing > organelle machineries > RNA splicing > plastidial RNA splicing > group-II intron splicing

Organism: Cyanidioschyzon merolae
Source: MapMan bin assignment (Mercator4 X4, Ensembl Plants 39)

RNA processing > organelle machineries > RNA splicing > plastidial RNA splicing > group-II intron splicing > ISE2 RNA helicase (1):
CYME_CMO352C

Identifier: 16.10.1.1.1
Parent bin: RNA processing > organelle machineries > RNA splicing > plastidial RNA splicing
Child terms with annotated genes: RNA processing > organelle machineries > RNA splicing > plastidial RNA splicing > group-II intron splicing > ISE2 RNA helicase (1)
